CDP-diacylglycerol biosynthesis in Cellvibrio japonicus Ueda107

Class: Phospholipid metabolism. Proteins placed by automatic annotation (unreviewed entries).

Sub-pathway: CDP-diacylglycerol from sn-glycerol 3-phosphate
Step 3 of 3: phosphatidate cytidylyltransferase (EC 2.7.7.41). Genes: cdsA (CJA_1117, B3PBQ3)
  a 1,2-diacyl-sn-glycero-3-phosphate + CTP + H(+) = a CDP-1,2-diacyl-sn-glycerol + diphosphate [RHEA:16229]
